Heme synthesis in Lachnospiraceae nov ERR2230113
Subsystem of AGORA2 Lachnospiraceae nov ERR2230113, a genome-scale metabolic model of Lachnospiraceae nov ERR2230113, version 2.01. It holds 3 reactions and 3 genes.
Reactions are grouped by the subsystem they have in other AGORA2 strains.

1. Coproporphyrinogen Oxidase (O2 Required), EC 1.3.3.3
   Coproporphyrinogen III + 2 proton + O2 → 2 Carbon dioxide + 2 Water + Protoporphyrinogen IX  (cytoplasm)
   Genes: ERR2230113.contigs.RAST.CDS.1381
   Rhea 18260; KEGG R03220; MetaNetX MNXR96880

2. Hydroxymethylbilane Synthase, EC 2.5.1.61, 4.3.1.8
   Water + 4 Porphobilinogen → Hydroxymethylbilane + 4 Ammonium  (cytoplasm)
   Genes: ERR2230113.contigs.RAST.CDS.3726
   Rhea 13188; KEGG R00084; MetaNetX MNXR100658

3. Uroporphyrinogen-Iii Synthase, EC 4.2.1.75
   Hydroxymethylbilane → Water + Uroporphyrinogen III  (cytoplasm)
   Genes: ERR2230113.contigs.RAST.CDS.3727
   KEGG R03165; MetaNetX MNXR105139

Genes: ERR2230113.contigs.RAST.CDS.1381, ERR2230113.contigs.RAST.CDS.3726, ERR2230113.contigs.RAST.CDS.3727